Pathway: Glycerophospholipid metabolism - Branchiostoma belcheri (Belcher's lancelet)
KEGG pathway bbel00564
Organism: Branchiostoma belcheri (Belcher's lancelet) (Eukaryotes > Animals > other Chordates > Cephalochordates)
Genes are placed on KEGG's reference pathway by orthology. The organism may not use every step.
Class: Metabolism > Lipid metabolism

Phosphatidylcholine (PC) biosynthesis, choline => PC (module M00090, complete in this genome):
Step 1: Choline => Choline phosphate. ATP + Choline <=> ADP + Choline phosphate (R01021, EC 2.7.1.32). Catalysed by choline/ethanolamine kinase: 109471596.
Step 2: Choline phosphate => CDP-choline. CTP + Choline phosphate <=> Diphosphate + CDP-choline (R01890, EC 2.7.7.15). Catalysed by choline-phosphate cytidylyltransferase: 109485817.
Step 3: CDP-choline => Phosphatidylcholine. CDP-choline + 1,2-Diacyl-sn-glycerol <=> CMP + Phosphatidylcholine (R01321, EC 2.7.8.2). Catalysed by choline/ethanolamine phosphotransferase: 109481720.

Phosphatidylcholine (PC) biosynthesis, PE => PC (module M00091, complete in this genome):
Step 1: Phosphatidylethanolamine => Phosphatidyl-N-methylethanolamine. S-Adenosyl-L-methionine + Phosphatidylethanolamine <=> S-Adenosyl-L-homocysteine + Phosphatidyl-N-methylethanolamine (R02056, EC 2.1.1.17). Catalysed by phosphatidylethanolamine/phosphatidyl-N-methylethanolamine N-methyltransferase: 109484577.
Step 2: Phosphatidyl-N-methylethanolamine => Phosphatidyl-N-dimethylethanolamine. S-Adenosyl-L-methionine + Phosphatidyl-N-methylethanolamine <=> S-Adenosyl-L-homocysteine + Phosphatidyl-N-dimethylethanolamine (R03424, EC 2.1.1.71). Catalysed by phosphatidylethanolamine/phosphatidyl-N-methylethanolamine N-methyltransferase: 109484577.
Step 3: Phosphatidyl-N-dimethylethanolamine => Phosphatidylcholine. S-Adenosyl-L-methionine + Phosphatidyl-N-dimethylethanolamine <=> S-Adenosyl-L-homocysteine + Phosphatidylcholine (R01320, EC 2.1.1.71). Catalysed by phosphatidylethanolamine/phosphatidyl-N-methylethanolamine N-methyltransferase: 109484577.

Phosphatidylethanolamine (PE) biosynthesis, ethanolamine => PE (module M00092, complete in this genome):
Step 1: Ethanolamine => Ethanolamine phosphate. ATP + Ethanolamine <=> ADP + Ethanolamine phosphate (R01468, EC 2.7.1.82). Catalysed by ethanolamine kinase: 109475547; choline/ethanolamine kinase: 109471596.
Step 2: Ethanolamine phosphate => CDP-ethanolamine. CTP + Ethanolamine phosphate <=> Diphosphate + CDP-ethanolamine (R02038, EC 2.7.7.14). Catalysed by ethanolamine-phosphate cytidylyltransferase: 109468469, 109477574.
Step 3: CDP-ethanolamine => Phosphatidylethanolamine. CDP-ethanolamine + 1,2-Diacyl-sn-glycerol <=> CMP + Phosphatidylethanolamine (R02057, EC 2.7.8.1). Catalysed by ethanolaminephosphotransferase: 109485882; choline/ethanolamine phosphotransferase: 109481720.

Further reactions:
Phosphatidate => CDP-diacylglycerol. CTP + Phosphatidate <=> Diphosphate + CDP-diacylglycerol (R01799, EC 2.7.7.41). Catalysed by phosphatidate cytidylyltransferase: 109466807.
Choline => Acetylcholine. Acetyl-CoA + Choline <=> CoA + Acetylcholine (R01023, EC 2.3.1.6). Catalysed by choline O-acetyltransferase: 109478329.
Acetylcholine => Choline. Acetylcholine + H2O <=> Choline + Acetate (R01026, EC 3.1.1.7). Catalysed by acetylcholinesterase: 109477842, 109477844.
Phosphatidylcholine => Phosphatidate. Phosphatidylcholine + H2O <=> Phosphatidate + Choline (R01310, EC 3.1.4.4). Catalysed by phospholipase D1/2: 109467279; phospholipase D3/4: 109475016, 109475037.
Phosphatidate => 1,2-Diacyl-sn-glycerol. Phosphatidate + H2O <=> 1,2-Diacyl-sn-glycerol + Orthophosphate (R02239, EC 3.1.3.4). Catalysed by phospholipid phosphatase: 109474589, 109478140; phosphatidate phosphatase LPIN: 109483674; diacylglycerol diphosphate phosphatase / phosphatidate phosphatase: 109486771.
1,2-Diacyl-sn-glycerol => Phosphatidate. ATP + 1,2-Diacyl-sn-glycerol <=> ADP + Phosphatidate (R02240, EC 2.7.1.107). Catalysed by diacylglycerol kinase (ATP): 109463295, 109477766, 109483592.
Phosphatidylcholine => 1-Acyl-sn-glycero-3-phosphocholine. Phosphatidylcholine + H2O <=> 1-Acyl-sn-glycero-3-phosphocholine + Fatty acid (R01315, EC 3.1.1.4). Catalysed by secretory phospholipase A2: 109462830, 109464209, 109468636, 109468640, 109470570, 109474620, 109474623, 109478353, 109483840, 109487311; cytosolic phospholipase A2: 109462020; calcium-independent phospholipase A2: 109483454; HRAS-like suppressor 3: 109475746, 109483502, 109483565, 109484161.
1-Acyl-sn-glycero-3-phosphocholine => Phosphatidylcholine. Acyl-CoA + 1-Acyl-sn-glycero-3-phosphocholine <=> CoA + Phosphatidylcholine (R01318, EC 2.3.1.23). Catalysed by lysophosphatidylcholine acyltransferase / lyso-PAF acetyltransferase: 109473681.
Phosphatidylcholine => 2-Acyl-sn-glycero-3-phosphocholine. Phosphatidylcholine + H2O <=> 2-Acyl-sn-glycero-3-phosphocholine + Fatty acid (R01316, EC 3.1.1.32). Catalysed by HRAS-like suppressor 3: 109475746, 109483502, 109483565, 109484161.
1-Acyl-sn-glycero-3-phosphocholine => sn-Glycero-3-phosphocholine. 1-Acyl-sn-glycero-3-phosphocholine + H2O <=> sn-Glycero-3-phosphocholine + Fatty acid (R02746, EC 3.1.1.5). Catalysed by lysophospholipase III: 109479400; lysophospholipid hydrolase: 109466107.
sn-Glycero-3-phosphocholine => sn-Glycerol 3-phosphate + Choline. sn-Glycero-3-phosphocholine + H2O <=> Choline + sn-Glycerol 3-phosphate (R01030, EC 3.1.4.2). Catalysed by glycerophosphocholine phosphodiesterase GPCPD1: 109466177.
sn-Glycerol 3-phosphate <=> Glycerone phosphate. sn-Glycerol 3-phosphate + NAD+ <=> Glycerone phosphate + NADH + H+ (R00842, EC 1.1.1.8). Catalysed by glycerol-3-phosphate dehydrogenase (NAD+): 109483951.
Glycerone phosphate => Acylglycerone phosphate. Acyl-CoA + Glycerone phosphate <=> CoA + Acylglycerone phosphate (R01013, EC 2.3.1.42). Catalysed by glyceronephosphate O-acyltransferase: 109482817.
1-Acyl-sn-glycerol 3-phosphate => Phosphatidate. Phosphatidate + CoA <=> 1-Acyl-sn-glycerol 3-phosphate + Acyl-CoA (R02241, EC 2.3.1.51). Catalysed by lysophosphatidate acyltransferase: 109482335; lysocardiolipin and lysophospholipid acyltransferase: 109466192; lysophospholipid acyltransferase 1/2: 109476400; lysophosphatidic acid acyltransferase / lysophosphatidylinositol acyltransferase: 109464579; lysophosphatidiate acyltransferase: 109469777.
sn-Glycerol 3-phosphate <=> Glycerone phosphate. sn-Glycerol 3-phosphate + FAD <=> Glycerone phosphate + FADH2 (R00848, EC 1.1.5.3). Catalysed by glycerol-3-phosphate dehydrogenase: 109480563.
sn-Glycerol 3-phosphate => 1-Acyl-sn-glycerol 3-phosphate. sn-Glycerol 3-phosphate + Acyl-CoA <=> 1-Acyl-sn-glycerol 3-phosphate + CoA (R00851, EC 2.3.1.15). Catalysed by glycerol-3-phosphate O-acyltransferase 3/4: 109463219.
CDP-glycerol => sn-Glycerol 3-phosphate. CDP-glycerol + H2O <=> CMP + sn-Glycerol 3-phosphate (R00855, EC 3.6.1.16). Catalysed by manganese-dependent ADP-ribose/CDP-alcohol diphosphatase: 109483378.
Phosphatidylcholine => Phosphatidylserine. Phosphatidylcholine + L-Serine <=> Phosphatidylserine + Choline (R07377). Catalysed by phosphatidylserine synthase 1: 109463976.
Phosphatidylserine => 2-Acyl-sn-glycero-3-phosphoserine. Phosphatidylserine + H2O <=> 2-Acyl-sn-glycero-3-phosphoserine + Fatty acid (R04034, EC 3.1.1.32). Catalysed by HRAS-like suppressor 3: 109475746, 109483502, 109483565, 109484161.
2-Acyl-sn-glycero-3-phosphocholine => sn-Glycero-3-phosphocholine. 2-Acyl-sn-glycero-3-phosphocholine + H2O <=> sn-Glycero-3-phosphocholine + Fatty acid (R02747, EC 3.1.1.5). Catalysed by lysophospholipase II: 109480918; lysophospholipid hydrolase: 109466107.
Phosphatidylethanolamine => Phosphatidate. Phosphatidylethanolamine + H2O <=> Ethanolamine + Phosphatidate (R02051, EC 3.1.4.4). Catalysed by phospholipase D1/2: 109467279; phospholipase D3/4: 109475016, 109475037.
Phosphatidylethanolamine => Ethanolamine phosphate + 1,2-Diacyl-sn-glycerol. Phosphatidylethanolamine + H2O <=> 1,2-Diacyl-sn-glycerol + Ethanolamine phosphate (R02052, EC 3.1.4.62). Catalysed by sphingomyelin synthase / ceramide phosphoethanolamine synthase / phosphatidylethanolamine phospholipase C: 109485520; ceramide phosphoethanolamine synthase / phosphatidylethanolamine phospholipase C: 109466784.
Ethanolamine phosphate => Acetaldehyde. Ethanolamine phosphate + H2O <=> Acetaldehyde + Ammonia + Orthophosphate (R00748, EC 4.2.3.2). Catalysed by ethanolamine-phosphate phospho-lyase: 109478260.
Ethanolamine phosphate => N-Methylethanolamine phosphate. S-Adenosyl-L-methionine + Ethanolamine phosphate <=> S-Adenosyl-L-homocysteine + N-Methylethanolamine phosphate (R02037, EC 2.1.1.103). Catalysed by phosphoethanolamine N-methyltransferase: 109482139.
N-Methylethanolamine phosphate => Phosphodimethylethanolamine. S-Adenosyl-L-methionine + N-Methylethanolamine phosphate <=> S-Adenosyl-L-homocysteine + Phosphodimethylethanolamine (R06868, EC 2.1.1.103). Catalysed by phosphoethanolamine N-methyltransferase: 109482139.
Phosphodimethylethanolamine => Choline phosphate. S-Adenosyl-L-methionine + Phosphodimethylethanolamine <=> S-Adenosyl-L-homocysteine + Choline phosphate (R06869, EC 2.1.1.103). Catalysed by phosphoethanolamine N-methyltransferase: 109482139.
Phosphatidylethanolamine => 1-Acyl-sn-glycero-3-phosphoethanolamine. Phosphatidylethanolamine + H2O <=> 1-Acyl-sn-glycero-3-phosphoethanolamine + Fatty acid (R02053, EC 3.1.1.4). Catalysed by secretory phospholipase A2: 109462830, 109464209, 109468636, 109468640, 109470570, 109474620, 109474623, 109478353, 109483840, 109487311; cytosolic phospholipase A2: 109462020; calcium-independent phospholipase A2: 109483454; HRAS-like suppressor 3: 109475746, 109483502, 109483565, 109484161.
1-Acyl-sn-glycero-3-phosphoethanolamine => sn-Glycero-3-phosphoethanolamine. 1-Acyl-sn-glycero-3-phosphoethanolamine + H2O <=> Fatty acid + sn-Glycero-3-phosphoethanolamine (R03416, EC 3.1.1.5). Catalysed by lysophospholipid hydrolase: 109466107.
sn-Glycero-3-phosphoethanolamine => Ethanolamine + sn-Glycerol 3-phosphate. sn-Glycero-3-phosphoethanolamine + H2O <=> Ethanolamine + sn-Glycerol 3-phosphate (R01470, EC 3.1.4.2). Catalysed by glycerophosphocholine phosphodiesterase GPCPD1: 109466177.
1-Acyl-sn-glycero-3-phosphoethanolamine => Phosphatidylethanolamine. Phosphatidylethanolamine + CoA <=> 1-Acyl-sn-glycero-3-phosphoethanolamine + Acyl-CoA (R04480, EC 2.3.1.23). Catalysed by lysophospholipid acyltransferase 1/2: 109476400.
Phosphatidylethanolamine => 2-Acyl-sn-glycero-3-phosphoethanolamine. Phosphatidylethanolamine + H2O <=> 2-Acyl-sn-glycero-3-phosphoethanolamine + Fatty acid (R02054, EC 3.1.1.32). Catalysed by HRAS-like suppressor 3: 109475746, 109483502, 109483565, 109484161.
2-Acyl-sn-glycero-3-phosphoethanolamine => sn-Glycero-3-phosphoethanolamine. 2-Acyl-sn-glycero-3-phosphoethanolamine + H2O <=> Fatty acid + sn-Glycero-3-phosphoethanolamine (R03417, EC 3.1.1.5). Catalysed by lysophospholipase II: 109480918; lysophospholipid hydrolase: 109466107.
Phosphatidylethanolamine => Phosphatidylserine. Phosphatidylethanolamine + L-Serine <=> Phosphatidylserine + Ethanolamine (R07376, EC 2.7.8.29). Catalysed by phosphatidylserine synthase 2: 109486878.
CDP-diacylglycerol => Phosphatidylglycerophosphate. CDP-diacylglycerol + sn-Glycerol 3-phosphate <=> CMP + Phosphatidylglycerophosphate (R01801, EC 2.7.8.5). Catalysed by CDP-diacylglycerol---glycerol-3-phosphate 3-phosphatidyltransferase: 109485941.
CDP-diacylglycerol + Phosphatidylglycerol => Cardiolipin. Phosphatidylglycerol + CDP-diacylglycerol <=> Cardiolipin + CMP (R02030, EC 2.7.8.41). Catalysed by cardiolipin synthase (CMP-forming): 109463196.
Monolysocardiolipin => Cardiolipin. Acyl-CoA + Monolysocardiolipin <=> CoA + Cardiolipin (R09037, EC 2.3.1.-). Catalysed by monolysocardiolipin acyltransferase: 109467657; lysocardiolipin and lysophospholipid acyltransferase: 109466192.
CDP-diacylglycerol => 1-Phosphatidyl-D-myo-inositol. CDP-diacylglycerol + myo-Inositol <=> CMP + 1-Phosphatidyl-D-myo-inositol (R01802, EC 2.7.8.11). Catalysed by CDP-diacylglycerol--inositol 3-phosphatidyltransferase: 109467059.
1-Acylglycerophosphoinositol => 1-Phosphatidyl-D-myo-inositol. Acyl-CoA + 1-Acylglycerophosphoinositol <=> CoA + 1-Phosphatidyl-D-myo-inositol (R09034, EC 2.3.1.-). Catalysed by lysocardiolipin and lysophospholipid acyltransferase: 109466192; lysophospholipid acyltransferase 7: 109462725; lysophosphatidic acid acyltransferase / lysophosphatidylinositol acyltransferase: 109464579.
1-Acyl-sn-glycero-3-phosphoserine => Phosphatidylserine. Acyl-CoA + 1-Acyl-sn-glycero-3-phosphoserine <=> CoA + Phosphatidylserine (R09035, EC 2.3.1.-). Catalysed by lysophospholipid acyltransferase 1/2: 109476400.
1-Acyl-sn-glycero-3-phosphoglycerol => Phosphatidylglycerol. Acyl-CoA + 1-Acyl-sn-glycero-3-phosphoglycerol <=> CoA + Phosphatidylglycerol (R09036, EC 2.3.1.-). Catalysed by lysophosphatidylcholine acyltransferase / lyso-PAF acetyltransferase: 109473681; lysocardiolipin and lysophospholipid acyltransferase: 109466192; lysophosphatidylglycerol acyltransferase 1: 109471149.

Modules complete in this genome:
Phosphatidylcholine (PC) biosynthesis, choline => PC (M00090)
Phosphatidylcholine (PC) biosynthesis, PE => PC (M00091)
Phosphatidylethanolamine (PE) biosynthesis, ethanolamine => PE (M00092)
